Organism: Pan troglodytes

Ligands in cell-cell communication lists:
1. [this receptor]: listed by ConnectomeDB2025; inferred from the human pair; PMID 21098030
2. DSG1: listed by ConnectomeDB2025; inferred from the human pair; PMID 27298358
3. DSG2: listed by ConnectomeDB2025; inferred from the human pair; PMID 27298358

Receptor: DSC3